L-tryptophan degradation via kynurenine pathway in Pleionea mediterranea

Class: Amino-acid degradation. Proteins placed by automatic annotation (unreviewed entries).

Sub-pathway: L-kynurenine from L-tryptophan
Step 1 of 2: tryptophan 2,3-dioxygenase (EC 1.13.11.11). Genes: kynA (C8D97_10792, A0A316FQL1)
  L-tryptophan + O2 = N-formyl-L-kynurenine [RHEA:24536]
